Vitamin B12 metabolism in Cutibacterium acnes ERR2221379
Subsystem of AGORA2 Cutibacterium acnes ERR2221379, a genome-scale metabolic model of Cutibacterium acnes ERR2221379, version 2.01. It holds 26 reactions and 14 genes.

reaction | equation | compartment | EC | gene rule | PMID
Cobinamide adenyltransferase | ATP + Cobinamide + H+ <=> Adenosyl cobinamide + triphosphate(5-) | cytosol | 2.5.1.17 | ERR2221379.contigs.RAST.CDS.1570 | -
Adenosyl cobinamide kinase | Adenosyl cobinamide + ATP => Adenosyl cobinamide phosphate + ADP + H+ | cytosol | 2.7.1.156 | - | -
Adenosyl cobinamide phosphate guanyltransferase | Adenosyl cobinamide phosphate + GTP + H+ => Adenosine-GDP-cobinamide + Diphosphate | cytosol | 2.7.1.156 | - | -
Adenosylcobalamin 5-phosphate synthase | Adenosine-GDP-cobinamide + N1-(alpha-D-ribosyl)-5,6-dimethylbenzimidazole => Adenosylcobalamin + GMP + H+ | cytosol | 3.1.3.73 | ERR2221379.contigs.RAST.CDS.1575 | -
precorrin-8X methylmutase | cobalt-precorrin 8 <=> Cobyrinate | cytosol | 5.4.1.2 | ERR2221379.contigs.RAST.CDS.1563 | -
Oxygen Independent coproporphyrinogen-III oxidase | 2 S-Adenosyl-L-methionine + Coproporphyrinogen III => 2 CO2 + 2 5-Deoxyadenosine + 2 L-methionine + Protoporphyrinogen IX | cytosol | 1.3.99.22 | - | -
cob(II)yrinic acid a,c-diamide reductase | 2 Cob(II)yrinate a,c diamide + NADH => 2 Cob(I)yrinate a,c diamide + H+ + NAD+ | cytosol | 1.16.8.1 | ERR2221379.contigs.RAST.CDS.2175 | -
cob(I)yrinic acid a,c-diamide adenosyltransferase | ATP + Cob(I)yrinate a,c diamide + H+ => Adenosyl cobyrinate diamide + triphosphate(5-) | cytosol | 2.5.1.17 | ERR2221379.contigs.RAST.CDS.1570 | -
adenosylcobyric acid synthase (glutamine-hydrolysing) | Adenosyl cobyrinate diamide + 4 ATP + 4 L-glutamine + 4 H2O => adenosyl-cobyric acid + 4 ADP + 4 L-glutamate + 4 H+ + 4 phosphate | cytosol | 6.3.5.10 | ERR2221379.contigs.RAST.CDS.1552 | -
adenosylcobinamide-phosphate synthase | adenosyl-cobyric acid + 1-Aminopropan-2-ol + ATP => Adenosyl cobinamide + ADP + H+ + phosphate | cytosol | 6.3.1.10 | ERR2221379.contigs.RAST.CDS.1551 | -
adenosylcobinamide-phosphate synthase | adenosyl-cobyric acid + D-1-Aminopropan-2-ol O-phosphate + ATP => Adenosyl cobinamide phosphate + ADP + H+ + phosphate | cytosol | 6.3.1.10 | ERR2221379.contigs.RAST.CDS.1551 | -
precorrin-3B C17-methyltransferase | S-Adenosyl-L-methionine + Precorrin 3B => S-Adenosyl-L-homocysteine + 3 H+ + Precorrin 4 | cytosol | 2.1.1.131 | ERR2221379.contigs.RAST.CDS.1555 | -
S adenosyl L methionine precorrin 1 C methyltransferase | S-Adenosyl-L-methionine + Precorrin 1 <=> S-Adenosyl-L-homocysteine + dihydrosirohydrochlorin | cytosol | - | ERR2221379.contigs.RAST.CDS.1556 or ERR2221379.contigs.RAST.CDS.1572 or ERR2221379.contigs.RAST.CDS.1458 | -
S adenosyl L methionine uroporphyrinogen III C methyltransferase | S-Adenosyl-L-methionine + Uroporphyrinogen III <=> S-Adenosyl-L-homocysteine + H+ + Precorrin 1 | cytosol | - | ERR2221379.contigs.RAST.CDS.1556 or ERR2221379.contigs.RAST.CDS.1572 or ERR2221379.contigs.RAST.CDS.1458 | -
precorrin-2 C20-methyltransferase | S-Adenosyl-L-methionine + dihydrosirohydrochlorin => S-Adenosyl-L-homocysteine + H+ + Precorrin 3 A | cytosol | 2.1.1.130 | ERR2221379.contigs.RAST.CDS.1553 | -
sirohydrochlorin dehydrogenase (NAD) | dihydrosirohydrochlorin + NAD+ => H+ + NADH + sirohydrochlorin | cytosol | 1.3.1.76, 2.1.1.107 | - | -
sirohydrochlorin cobaltochelatase, irreversible | Co2+ + sirohydrochlorin => cobalt-precorrin 2 + H+ | cytosol | 4.99.1.3 | ERR2221379.contigs.RAST.CDS.1556 | -
precorrin-2 C20-methyltransferase | S-Adenosyl-L-methionine + cobalt-precorrin 2 => S-Adenosyl-L-homocysteine + cobalt-precorrin 3 + H+ | cytosol | 2.1.1.130 | ERR2221379.contigs.RAST.CDS.1553 | -
precorrin-3B C17-methyltransferase | S-Adenosyl-L-methionine + cobalt-precorrin 3 => S-Adenosyl-L-homocysteine + cobalt-precorrin 4 | cytosol | 2.1.1.131 | ERR2221379.contigs.RAST.CDS.1555 | -
precorrin-4 C11-methyltransferase | S-Adenosyl-L-methionine + cobalt-precorrin 4 => S-Adenosyl-L-homocysteine + cobalt-precorrin 5 + H+ | cytosol | 2.1.1.133 | ERR2221379.contigs.RAST.CDS.1554 | -
sirohydrochlorin ferrochelatase | Fe2+ + sirohydrochlorin => 3 H+ + Siroheme | cytosol | 2.1.1.107, 1.3.1.76, 4.99.1.4 | - | -
precorrin-4 C11-methyltransferase | S-Adenosyl-L-methionine + Precorrin 4 => S-Adenosyl-L-homocysteine + H+ + Precorrin 5 | cytosol | 2.1.1.133 | ERR2221379.contigs.RAST.CDS.1554 | -
Precorrin 5 <=> Precorrin 6X | S-Adenosyl-L-methionine + H2O + Precorrin 5 => Acetate + S-Adenosyl-L-homocysteine + H+ + Precorrin 6A | cytosol | 2.1.1.152 | ERR2221379.contigs.RAST.CDS.64 | -
precorrin-8X methylmutase | H+ + Precorrin 8 => Hydrogenobyrinate | cytosol | 5.4.1.2 | ERR2221379.contigs.RAST.CDS.1563 | -
alpha-ribazole 5-phosphate phosphatase | N1-(5-Phospho-alpha-D-ribosyl)-5,6-dimethylbenzimidazole + H2O => phosphate + N1-(alpha-D-ribosyl)-5,6-dimethylbenzimidazole | cytosol | 3.1.3.- | - | -
threonine-phosphate decarboxylase | H+ + L-Threonine O-3-phosphate => D-1-Aminopropan-2-ol O-phosphate + CO2 | cytosol | 4.1.1.81 | ERR2221379.contigs.RAST.CDS.1571 | -

Genes: ERR2221379.contigs.RAST.CDS.1551, ERR2221379.contigs.RAST.CDS.1552, ERR2221379.contigs.RAST.CDS.1575, ERR2221379.contigs.RAST.CDS.1570, ERR2221379.contigs.RAST.CDS.1553, ERR2221379.contigs.RAST.CDS.1555, ERR2221379.contigs.RAST.CDS.1554, ERR2221379.contigs.RAST.CDS.1563, ERR2221379.contigs.RAST.CDS.2175, ERR2221379.contigs.RAST.CDS.1556, ERR2221379.contigs.RAST.CDS.1572, ERR2221379.contigs.RAST.CDS.1458, ERR2221379.contigs.RAST.CDS.64, ERR2221379.contigs.RAST.CDS.1571